Lycopene biosynthesis in Aureococcus anophagefferens

Class: Carotenoid biosynthesis. Proteins placed by automatic annotation (unreviewed entries).

Member: 15-cis-phytoene desaturase (EC 1.3.5.5). Genes: AURANDRAFT_10705 (F0XVP9)
  2 a plastoquinone + 15-cis-phytoene = 9,9',15-tri-cis-zeta-carotene + 2 a plastoquinol [RHEA:30287]
